Glutamate metabolism in Aeromonas bestiarum
Subsystem of Aeromonas_bestiarum_S23_bc23_testmultiplegenomes (TheMEMOLab/SalmonMicrobialGenomeAtlas_SMGA), a genome-scale metabolic model of Aeromonas bestiarum. It holds 10 reactions and 21 genes.

1. glutamate racemase (GLUR), EC 5.1.1.3
   D-Glutamate <=> L-glutamate  (cytosol)
   Genes: Aeromonas_bestiarum_S23_bc23__testmultiplegenomes.RAST.CDS.3609

2. L-Alanine Transaminase (ALATA_L), EC 2.6.1.2
   2-Oxoglutarate + L-alanine <=> L-glutamate + Pyruvate  (cytosol)
   Genes: Aeromonas_bestiarum_S23_bc23__testmultiplegenomes.RAST.CDS.970

3. Glutamine Synthetase (GLNS), EC 6.3.1.2
   ATP + L-glutamate + Ammonium => ADP + L-glutamine + H+ + phosphate  (cytosol)
   Genes: Aeromonas_bestiarum_S23_bc23__testmultiplegenomes.RAST.CDS.3485 or Aeromonas_bestiarum_S23_bc23__testmultiplegenomes.RAST.CDS.3859

4. glutaminase (GLUN), EC 1.4.1.13, 1.4.7.1, 3.5.1.2
   L-glutamine + H2O => L-glutamate + Ammonium  (cytosol)
   Genes: Aeromonas_bestiarum_S23_bc23__testmultiplegenomes.RAST.CDS.59 or Aeromonas_bestiarum_S23_bc23__testmultiplegenomes.RAST.CDS.865 or Aeromonas_bestiarum_S23_bc23__testmultiplegenomes.RAST.CDS.3026 or Aeromonas_bestiarum_S23_bc23__testmultiplegenomes.RAST.CDS.864

5. Glutamate Decarboxylase (GLUDC), EC 4.1.1.15
   L-glutamate + H+ => 4-Aminobutanoate + CO2  (cytosol)
   Genes: Aeromonas_bestiarum_S23_bc23__testmultiplegenomes.RAST.CDS.42

6. glutamate dehydrogenase (NAD) (GLUDxi), EC 1.4.1.2, 1.4.1.3, 1.4.1.4
   L-glutamate + H2O + NAD+ => 2-Oxoglutarate + H+ + NADH + Ammonium  (cytosol)
   Genes: Aeromonas_bestiarum_S23_bc23__testmultiplegenomes.RAST.CDS.1377

7. glutamate dehydrogenase (NADP) (GLUDy), EC 1.4.1.13, 1.4.1.3, 1.4.1.4
   L-glutamate + H2O + NADP+ <=> 2-Oxoglutarate + H+ + NADPH + Ammonium  (cytosol)
   Genes: (Aeromonas_bestiarum_S23_bc23__testmultiplegenomes.RAST.CDS.3332 or Aeromonas_bestiarum_S23_bc23__testmultiplegenomes.RAST.CDS.888 or Aeromonas_bestiarum_S23_bc23__testmultiplegenomes.RAST.CDS.3837 or Aeromonas_bestiarum_S23_bc23__testmultiplegenomes.RAST.CDS.3851 or Aeromonas_bestiarum_S23_bc23__testmultiplegenomes.RAST.CDS.2097 or Aeromonas_bestiarum_S23_bc23__testmultiplegenomes.RAST.CDS.3774 or Aeromonas_bestiarum_S23_bc23__testmultiplegenomes.RAST.CDS.3551 or Aeromonas_bestiarum_S23_bc23__testmultiplegenomes.RAST.CDS.3850) or Aeromonas_bestiarum_S23_bc23__testmultiplegenomes.RAST.CDS.887 or Aeromonas_bestiarum_S23_bc23__testmultiplegenomes.RAST.CDS.1969

8. L-Glutamate:NADP+ oxidoreductase (transaminating) (GLUOX)
   2 L-glutamate + NADP+ <=> 2-Oxoglutarate + L-glutamine + H+ + NADPH  (cytosol)
   Genes: Aeromonas_bestiarum_S23_bc23__testmultiplegenomes.RAST.CDS.887 and (Aeromonas_bestiarum_S23_bc23__testmultiplegenomes.RAST.CDS.3332 or Aeromonas_bestiarum_S23_bc23__testmultiplegenomes.RAST.CDS.888 or Aeromonas_bestiarum_S23_bc23__testmultiplegenomes.RAST.CDS.3837 or Aeromonas_bestiarum_S23_bc23__testmultiplegenomes.RAST.CDS.3851 or Aeromonas_bestiarum_S23_bc23__testmultiplegenomes.RAST.CDS.2097 or Aeromonas_bestiarum_S23_bc23__testmultiplegenomes.RAST.CDS.3774 or Aeromonas_bestiarum_S23_bc23__testmultiplegenomes.RAST.CDS.3551 or Aeromonas_bestiarum_S23_bc23__testmultiplegenomes.RAST.CDS.3850)

9. (S)-1-pyrroline-5-carboxylate:NADP+ oxidoreductase (P5CDy)
   1-Pyrroline-5-carboxylate + 2 H2O + NADP+ <=> L-glutamate + H+ + NADPH  (cytosol)
   Genes: Aeromonas_bestiarum_S23_bc23__testmultiplegenomes.RAST.CDS.2942

10. 1-pyrroline-5-carboxylate dehydrogenase (PUTA3), EC 1.2.1.88, 1.5.1.12
   L-Glutamate 5-semialdehyde + H2O + NAD+ => L-glutamate + 2 H+ + NADH  (cytosol)
   Genes: Aeromonas_bestiarum_S23_bc23__testmultiplegenomes.RAST.CDS.2942

Genes: Aeromonas_bestiarum_S23_bc23__testmultiplegenomes.RAST.CDS.970, Aeromonas_bestiarum_S23_bc23__testmultiplegenomes.RAST.CDS.3485, Aeromonas_bestiarum_S23_bc23__testmultiplegenomes.RAST.CDS.3859, Aeromonas_bestiarum_S23_bc23__testmultiplegenomes.RAST.CDS.42, Aeromonas_bestiarum_S23_bc23__testmultiplegenomes.RAST.CDS.1377, Aeromonas_bestiarum_S23_bc23__testmultiplegenomes.RAST.CDS.3332, Aeromonas_bestiarum_S23_bc23__testmultiplegenomes.RAST.CDS.888, Aeromonas_bestiarum_S23_bc23__testmultiplegenomes.RAST.CDS.3837, Aeromonas_bestiarum_S23_bc23__testmultiplegenomes.RAST.CDS.3851, Aeromonas_bestiarum_S23_bc23__testmultiplegenomes.RAST.CDS.2097, Aeromonas_bestiarum_S23_bc23__testmultiplegenomes.RAST.CDS.3774, Aeromonas_bestiarum_S23_bc23__testmultiplegenomes.RAST.CDS.3551, Aeromonas_bestiarum_S23_bc23__testmultiplegenomes.RAST.CDS.3850, Aeromonas_bestiarum_S23_bc23__testmultiplegenomes.RAST.CDS.887, Aeromonas_bestiarum_S23_bc23__testmultiplegenomes.RAST.CDS.1969, Aeromonas_bestiarum_S23_bc23__testmultiplegenomes.RAST.CDS.59, Aeromonas_bestiarum_S23_bc23__testmultiplegenomes.RAST.CDS.865, Aeromonas_bestiarum_S23_bc23__testmultiplegenomes.RAST.CDS.3026, Aeromonas_bestiarum_S23_bc23__testmultiplegenomes.RAST.CDS.864, Aeromonas_bestiarum_S23_bc23__testmultiplegenomes.RAST.CDS.3609, Aeromonas_bestiarum_S23_bc23__testmultiplegenomes.RAST.CDS.2942